Pyruvate oxidation in Iocasia fonsfrigidae NS-1

Genome GCF_017751145.1 (Clostridia); 6 of 10 orthologous groups present.

- AceF, Pyruvate/2-oxoglutarate dehydrogenase complex, dihydrolipoamide acyltransferase (E2) component (COG0508; EC 2.3.1.12): GM661_RS12065 (WP_230867056.1, 570 aa)
- PorA, Pyruvate:ferredoxin oxidoreductase or related 2-oxoacid:ferredoxin oxidoreductase, alpha subunit (COG0674; EC 1.2.7.1): GM661_RS00750 (WP_230868320.1, 562 aa), GM661_RS00800 (WP_230868329.1, 1177 aa), GM661_RS11185 (WP_125992207.1, 354 aa), GM661_RS12500 (WP_230867129.1, 1178 aa)
- PorB, Pyruvate:ferredoxin oxidoreductase or related 2-oxoacid:ferredoxin oxidoreductase, beta subunit (COG1013; EC 1.2.7.1): GM661_RS00755 (WP_230868321.1, 284 aa), GM661_RS00800 (WP_230868329.1, 1177 aa), GM661_RS11180 (WP_230866917.1, 245 aa), GM661_RS12500 (WP_230867129.1, 1178 aa)
- PorG, Pyruvate:ferredoxin oxidoreductase or related 2-oxoacid:ferredoxin oxidoreductase, gamma subunit (COG1014; EC 1.2.7.1): GM661_RS00750 (WP_230868320.1, 562 aa), GM661_RS00800 (WP_230868329.1, 1177 aa), GM661_RS11175 (WP_230866916.1, 178 aa), GM661_RS11325 (WP_230866940.1, 190 aa), GM661_RS12500 (WP_230867129.1, 1178 aa)
- PorD, Pyruvate:ferredoxin oxidoreductase or related 2-oxoacid:ferredoxin oxidoreductase, delta subunit (COG1144; EC 1.2.7.1): GM661_RS00800 (WP_230868329.1, 1177 aa), GM661_RS12500 (WP_230867129.1, 1178 aa)
- PflD, Pyruvate-formate lyase (COG1882; EC 2.3.1.54): GM661_RS00905 (WP_230868345.1, 803 aa)
Not found in this genome: AcoB (COG0022), AcoA (COG1071), AceE (COG2609), PDC1 (COG3961)
